Organism: Varroa destructor. Proteins placed by automatic annotation (unreviewed entries).

Sub-pathway: CO(2) and NH(3) from urea (urease route)
Step 1 of 1: urease (EC 3.5.1.5). Genes: LOC111244596 (A0A7M7J6K8)
  urea + 2 H2O + H(+) = hydrogencarbonate + 2 NH4(+) [RHEA:20557]

Not placed at a step:
Other members. Genes: LOC111244596 (A0A7M7J6N2)

Pathway: urea degradation (nitrogen metabolism) in Varroa destructor.
